A KEGG organism pathway
Organism: Streptomyces chromofuscus (Prokaryotes > Bacteria > Actinomycetota > Streptomyces)
Derived from the reference map by orthology, which does not show that the pathway is active here.
Only part of this genome's gene assignments is listed here.

## Genes
- ligA (IPT68_26055): NAD-dependent DNA ligase LigA [K01972; EC 6.5.1.2]
- dnaE (IPT68_09650): DNA polymerase III subunit alpha [K02337; EC 2.7.7.7]
- dnaN (IPT68_18425): DNA polymerase III subunit beta [K02338; EC 2.7.7.7]
- holA (IPT68_12295): DNA polymerase III subunit delta [K02340; EC 2.7.7.7]
- IPT68_20050: DNA polymerase III subunit delta' [K02341; EC 2.7.7.7]
- IPT68_06695: 3'-5' exonuclease [K02342; EC 2.7.7.7]
- IPT68_08410: DEDDh family exonuclease [K02342; EC 2.7.7.7]
- IPT68_28625: 3'-5' exonuclease [K02342; EC 2.7.7.7]
- IPT68_17615: DNA polymerase III subunit gamma and tau [K02343; EC 2.7.7.7]
- IPT68_23285: exodeoxyribonuclease VII large subunit [K03601; EC 3.1.11.6]
- IPT68_23280: exodeoxyribonuclease VII small subunit [K03602; EC 3.1.11.6]
- IPT68_00135: DEAD/DEAH box helicase [K03657; EC 5.6.2.4]
- pcrA (IPT68_21975): DNA helicase PcrA [K03657; EC 5.6.2.4]
- IPT68_23870: ATP-dependent helicase [K03657; EC 5.6.2.4]
- IPT68_23890: ATP-dependent DNA helicase UvrD2 [K03657; EC 5.6.2.4]

Name of this pathway: Mismatch repair - Streptomyces chromofuscus
KEGG pathway schf03430
Class: Genetic Information Processing > Replication and repair

DNA mismatch repair (MMR) is a highly conserved biological pathway that plays a key role in maintaining genomic stability. MMR corrects DNA mismatches generated during DNA replication, thereby preventing mutations from becoming permanent in dividing cells. MMR also suppresses homologous recombination and was recently shown to play a role in DNA damage signaling. Defects in MMR are associated with genome-wide instability, predisposition to certain types of cancer including HNPCC, resistance to certain chemotherapeutic agents, and abnormalities in meiosis and sterility in mammalian systems. The Escherichia coli MMR pathway has been extensively studied and is well characterized. In E. coli, the mismatch-activated MutS-MutL-ATP complex licenses MutH to incise the nearest unmethylated GATC sequence. UvrD and an exonuclease generate a gap. This gap is filled by pol III and DNA ligase. The GATC sites are then methylated by Dam. Several human MMR proteins have been identified based on their homology to E. coli MMR proteins. These include human homologs of MutS and MutL. Although E. coli MutS and MutL proteins are homodimers, human MutS and MutL homologs are heterodimers. The role of hemimethylated dGATC sites as a signal for strand discrimination is not conserved from E. coli to human. Human MMR is presumed to be nick-directed in vivo, and is thought to discriminate daughter and template strands using a strand-specific nick.
